Carbohydrate-active enzymes of one genome, by CAZy family (locus or protein name [GenBank protein]).
Glycoside Hydrolases (GH) in 35 proteins; GlycosylTransferases (GT) in 43 proteins; Polysaccharide Lyases (PL) in 3 proteins; Carbohydrate Esterases (CE) in 4 proteins; Carbohydrate-Binding Modules (CBM) in 7 proteins

GH3
  I7845_07715 (NagZ) [QXQ20301.1]
  I7845_06920 (BglX) [QXQ20152.1]
GH6
  I7845_19705 [QXQ17103.1]
GH13
  I7845_15885 [QXQ16392.1]
  I7845_15880 (TreS) [QXQ16391.1]
  I7845_23700 (TreC) [QXQ17865.1]
  I7845_14875 [QXQ16202.1]
  I7845_14690 (TreS) [QXQ16169.1]
GH15
  I7845_09640 [QXQ20660.1]
GH17
  I7845_08830 [QXQ20515.1]
GH17+GT2
  I7845_06265 [QXQ20024.1]
GH19
  I7845_05945 [QXQ19964.1]
GH23
  I7845_21420 [QXQ17433.1]
  I7845_07650 [QXQ20288.1]
  I7845_23680 (MltF) [QXQ17861.1]
  I7845_08260 [QXQ20404.1]
GH23+CBM50+CBM50
  I7845_11785 [QXQ21052.1]
GH39
  I7845_09590 [QXQ20650.1]
GH50
  I7845_06615 [QXQ20092.1]
GH73
  I7845_20600 (FlgJ) [QXQ17275.1]
GH77
  I7845_14870 (MalQ) [QXQ16201.1]
GH102
  I7845_26890 [QXQ18457.1]
GH103
  I7845_25440 (MltB) [QXQ18182.1]
  I7845_25405 [QXQ18176.1]
GH186
  I7845_06050 [QXQ19984.1]
  I7845_01930 [QXQ21536.1]
GHnc
  I7845_12395 [QXQ21165.1]
  I7845_10550 [QXQ20817.1]
  I7845_01140 [QXQ19070.1]
  I7845_21925 (MltG) [QXQ17531.1]
  I7845_25435 [QXQ18181.1]
GT2
  I7845_02490 [QXQ19321.1]
  I7845_14905 [QXQ16208.1]
  I7845_01935 (MdoH) [QXQ19217.1]
  I7845_14145 (ArnC) [QXQ21494.1]
  I7845_05040 (Alg8) [QXQ19789.1]
  I7845_00845 (PgaC) [QXQ19016.1]
  I7845_02220 [QXQ19269.1]
  I7845_21080 [QXQ17366.1]
  I7845_13980 [QXQ21468.1]
  I7845_09610 [QXQ20654.1]
  I7845_21145 [QXQ17379.1]
  I7845_21085 [QXQ17367.1]
GT4
  I7845_24280 [QXQ17971.1]
  I7845_09585 [QXQ20649.1]
  I7845_02465 [QXQ19317.1]
  I7845_08110 [QXQ20375.1]
  I7845_09595 [QXQ20651.1]
  I7845_02385 [QXQ19301.1]
  I7845_02485 [QXQ19320.1]
  I7845_09580 [QXQ20648.1]
GT5
  I7845_14860 (GlgA) [QXQ16199.1]
GT9
  I7845_02375 (WaaF) [QXQ19299.1]
  I7845_02380 (WaaC) [QXQ19300.1]
GT19
  I7845_06380 (LpxB) [QXQ21575.1]
GT28
  I7845_04840 (MurG) [QXQ19751.1]
GT30
  I7845_02540 (WaaA) [QXQ19331.1]
GT35
  I7845_01815 [QXQ19194.1]
GT41
  I7845_19790 [QXQ17119.1]
GT51
  I7845_02090 [QXQ19248.1]
  I7845_27185 (MtgA) [QXQ18515.1]
  I7845_24630 (MrcB) [QXQ18032.1]
  I7845_28855 (PbpC) [QXQ18834.1]
  I7845_03230 (PbpC) [QXQ19463.1]
GT83
  I7845_10195 (ArnT) [QXQ20754.1]
  I7845_14160 (ArnT) [QXQ21497.1]
GT104
  I7845_08380 (EarP) [QXQ20428.1]
GT119
  I7845_04835 (FtsW) [QXQ19750.1]
  I7845_25445 (RodA) [QXQ21721.1]
GT121
  I7845_02495 [QXQ19322.1]
GTnc
  I7845_12315 [QXQ21149.1]
GTnc+GT2
  I7845_15770 [QXQ16369.1]
PL5
  I7845_05010 [QXQ19785.1]
PL7
  I7845_26830 [QXQ18445.1]
PL12
  I7845_08115 [QXQ20376.1]
CE4
  I7845_20150 (PuuE) [QXQ17188.1]
CE4+GH153
  I7845_00840 (PgaB) [QXQ19015.1]
CE9
  I7845_23640 (NagA) [QXQ17853.1]
CE11
  I7845_04870 [QXQ19757.1]
CBM48+GH13
  I7845_14885 (GlgX) [QXQ16204.1]
  I7845_14865 (TreZ) [QXQ16200.1]
  I7845_15875 (GlgB) [QXQ16390.1]
CBM50
  I7845_01365 (LysM) [QXQ19110.1]
  I7845_06465 [QXQ20062.1]
  I7845_02670 [QXQ19356.1]

This is Pseudomonas tolaasii Pt11.